# alpha-Linolenic acid metabolism - Francisella opportunistica
KEGG pathway foo00592
Organism: Francisella opportunistica (Prokaryotes > Bacteria > other Gammaproteobacteria > Francisella)
The steps and any description are KEGG's general ones. This genome's genes are matched to them by orthology.
Class: Metabolism > Lipid metabolism

[Reactions]
  3-Oxo-OPC8-CoA => OPC6-CoA. OPC6-CoA + Acetyl-CoA <=> CoA + 3-Oxo-OPC8-CoA (R07891, EC 2.3.1.16). Catalysed by acetyl-CoA acyltransferase: CGC45_01695.
  3-Oxo-OPC6-CoA => OPC4-CoA. OPC4-CoA + Acetyl-CoA <=> CoA + 3-Oxo-OPC6-CoA (R07895, EC 2.3.1.16). Catalysed by acetyl-CoA acyltransferase: CGC45_01695.
  3-Oxo-OPC4-CoA => (+)-7-Isojasmonic acid CoA. (+)-7-Isojasmonic acid CoA + Acetyl-CoA <=> CoA + 3-Oxo-OPC4-CoA (R07899, EC 2.3.1.16). Catalysed by acetyl-CoA acyltransferase: CGC45_01695.
